Organism: Arthrobacter wenxiniae. Proteins placed by automatic annotation (unreviewed entries).

Other members. Genes: G6034_05810 (A0A7Y7IFB6)

Pathway: protein glycosylation (protein modification) in Arthrobacter wenxiniae.
